D-xylose degradation in Verticillium longisporum

Class: Carbohydrate metabolism. Proteins placed by automatic annotation (unreviewed entries).

Other members. Genes: BN1708_011447 (A0A0G4L0A3), BN1708_007130 (A0A0G4MR22)
